A KEGG organism pathway
Organism: Lysinibacillus fusiformis (Prokaryotes > Bacteria > Bacilli > Lysinibacillus)
The steps and any description are KEGG's general ones. This genome's genes are matched to them by orthology.

Reaction sequence 1
1. L-Glutamate => N-Acetyl-L-glutamate. Acetyl-CoA + L-Glutamate <=> CoA + N-Acetyl-L-glutamate (R00259, EC 2.3.1.1). Catalysed by glutamate N-acetyltransferase / amino-acid N-acetyltransferase: HR49_06185.
2. N-Acetyl-L-glutamate => N-Acetyl-L-glutamate 5-phosphate. ATP + N-Acetyl-L-glutamate <=> ADP + N-Acetyl-L-glutamate 5-phosphate (R02649, EC 2.7.2.8). Catalysed by acetylglutamate kinase: HR49_06190.
3. N-Acetyl-L-glutamate 5-phosphate => N-Acetyl-L-glutamate 5-semialdehyde. N-Acetyl-L-glutamate 5-semialdehyde + Orthophosphate + NADP+ <=> N-Acetyl-L-glutamate 5-phosphate + NADPH + H+ (R03443, EC 1.2.1.38). Catalysed by N-acetyl-gamma-glutamyl-phosphate reductase: HR49_06180.
4. N-Acetyl-L-glutamate 5-semialdehyde => N-Acetylornithine. N-Acetylornithine + 2-Oxoglutarate <=> N-Acetyl-L-glutamate 5-semialdehyde + L-Glutamate (R02283, EC 2.6.1.11). Catalysed by acetylornithine/N-succinyldiaminopimelate aminotransferase: HR49_06195.
5. N-Acetylornithine <=> L-Ornithine. N-Acetylornithine + L-Glutamate <=> L-Ornithine + N-Acetyl-L-glutamate (R02282, EC 2.3.1.35). Catalysed by glutamate N-acetyltransferase / amino-acid N-acetyltransferase: HR49_06185.

Reaction sequence 2
1. Carbamoyl phosphate + L-Ornithine => L-Citrulline. Carbamoyl phosphate + L-Ornithine <=> Orthophosphate + L-Citrulline (R01398, EC 2.1.3.3). Catalysed by ornithine carbamoyltransferase: HR49_06540.
2. L-Citrulline + L-Aspartate => N-(L-Arginino)succinate. ATP + L-Citrulline + L-Aspartate <=> AMP + Diphosphate + N-(L-Arginino)succinate (R01954, EC 6.3.4.5). Catalysed by argininosuccinate synthase: HR49_09475.
3. N-(L-Arginino)succinate => L-Arginine + Fumarate. N-(L-Arginino)succinate <=> Fumarate + L-Arginine (R01086, EC 4.3.2.1). Catalysed by argininosuccinate lyase: HR49_23170, HR49_12330, HR49_09480.

Reaction sequence 3 (genes listed for only part of it)
1. Ammonia => L-Glutamine. ATP + L-Glutamate + Ammonia <=> ADP + Orthophosphate + L-Glutamine (R00253, EC 6.3.1.2). Catalysed by glutamine synthetase: HR49_17580, HR49_17890.
2. L-Glutamine => Carbamoyl phosphate. 2 ATP + L-Glutamine + HCO3- + H2O <=> 2 ADP + Orthophosphate + L-Glutamate + Carbamoyl phosphate (R00575, EC 6.3.5.5). Catalysed by carbamoyl-phosphate synthase large subunit: HR49_18905; carbamoyl-phosphate synthase small subunit: HR49_18910.
3. Carbamoyl phosphate => L-Citrulline. Reaction R01398 (HR49_06540), as in step 1 of reaction sequence 2.
4. L-Citrulline => N-(L-Arginino)succinate. Reaction R01954 (HR49_09475), as in step 2 of reaction sequence 2.
5. N-(L-Arginino)succinate => L-Arginine. Reaction R01086 (HR49_23170, HR49_12330, HR49_09480), as in step 3 of reaction sequence 2.
6. L-Arginine => CO2 + Ammonia. Reaction R13308. No gene is listed for this step.

Further reactions
  L-Arginine => L-Ornithine + Urea. L-Arginine + H2O <=> L-Ornithine + Urea (R00551, EC 3.5.3.1). Catalysed by arginase: HR49_17155, HR49_01220.
  L-Glutamate <=> Ammonia. L-Glutamate + NAD+ + H2O <=> 2-Oxoglutarate + Ammonia + NADH + H+ (R00243, EC 1.4.1.2). Catalysed by glutamate dehydrogenase: HR49_05450.
  Ammonia <=> Carbamoyl phosphate. ATP + Ammonia + HCO3- <=> ADP + Carbamoyl phosphate + H2O (R00150, EC 2.7.2.2). Catalysed by carbamate kinase: HR49_12195, HR49_16120.
  L-Glutamate <=> Ammonia. L-Glutamate + NADP+ + H2O <=> 2-Oxoglutarate + Ammonia + NADPH + H+ (R00248, EC 1.4.1.4). Catalysed by glutamate dehydrogenase (NADP+): HR49_15420.
  L-Arginine <=> L-Citrulline. L-Arginine + H2O <=> L-Citrulline + Ammonia (R00552, EC 3.5.3.6). Catalysed by arginine deiminase: HR49_16190.
  L-Arginine <=> L-Citrulline. 2 L-Arginine + 3 Reduced flavodoxin + 4 Oxygen <=> 2 L-Citrulline + 2 Nitric oxide + 3 Oxidized flavodoxin + 4 H2O (R11711, EC 1.14.14.47). Catalysed by nitric-oxide synthase, bacterial: HR49_22620.
  L-Glutamine => Ammonia. L-Glutamine + H2O <=> L-Glutamate + Ammonia (R00256, EC 3.5.1.2, 6.3.5.5). Catalysed by glutaminase: HR49_08780; carbamoyl-phosphate synthase large subunit: HR49_18905; carbamoyl-phosphate synthase small subunit: HR49_18910; phosphoribosylformylglycinamidine synthase subunit PurQ / glutaminase: HR49_03390.
  Urea => Ammonia + HCO3-. Urea + 2 H2O <=> HCO3- + 2 Ammonia (R13420, EC 3.5.1.5). Catalysed by urease subunit alpha: ureC (HR49_13090); urease subunit beta: HR49_13095; urease subunit gamma: HR49_13100.
  2-Oxoglutarate => L-Glutamate. L-Aspartate + 2-Oxoglutarate <=> Oxaloacetate + L-Glutamate (R00355, EC 2.6.1.1). Catalysed by aspartate aminotransferase: HR49_16075.

Compounds on the reference map, across all species
CO2; Ammonia; L-Glutamate; 2-Oxoglutarate; L-Aspartate; L-Arginine; L-Glutamine; L-Ornithine; Urea; Fumarate; Carbamoyl phosphate; L-Citrulline; N-Acetylornithine; N-Acetyl-L-glutamate; Urea-1-carboxylate; N-Acetyl-L-glutamate 5-semialdehyde; N-(L-Arginino)succinate; N-Acetyl-L-glutamate 5-phosphate; N-Acetyl-L-citrulline; LysW-L-glutamate; LysW-L-glutamyl 5-phosphate; LysW-L-glutamate 5-semialdehyde; LysW-L-ornithine

This pathway is Arginine biosynthesis - Lysinibacillus fusiformis.
KEGG pathway lfu00220
Class: Metabolism > Amino acid metabolism

Modules complete in this genome
  Ornithine biosynthesis, glutamate => ornithine (M00028)
  Arginine biosynthesis, ornithine => arginine (M00844)

Related pathways
  Citrate cycle (TCA cycle); Pyrimidine metabolism; Alanine, aspartate and glutamate metabolism; Arginine and proline metabolism; D-Amino acid metabolism; Nitrogen metabolism
